A KEGG organism pathway
Organism: Pseudochaenichthys georgianus (South Georgia icefish) (Eukaryotes > Animals > Fishes > other Teleostei)
Derived from the reference map by orthology, which does not show that the pathway is active here.

## Reactions
OPC8-CoA => trans-2-Enoyl-OPC8-CoA. OPC8-CoA + FAD <=> trans-2-Enoyl-OPC8-CoA + FADH2 (R07888, EC 1.3.3.6). Catalysed by acyl-CoA oxidase: acox3 (117442498), acox1 (117447028).
3-Oxo-OPC8-CoA => OPC6-CoA. OPC6-CoA + Acetyl-CoA <=> CoA + 3-Oxo-OPC8-CoA (R07891, EC 2.3.1.16). Catalysed by acetyl-CoA acyltransferase 1: acaa1 (117450499).
OPC6-CoA => trans-2-Enoyl-OPC6-CoA. OPC6-CoA + FAD <=> trans-2-Enoyl-OPC6-CoA + FADH2 (R07892, EC 1.3.3.6). Catalysed by acyl-CoA oxidase: acox3, acox1.
3-Oxo-OPC6-CoA => OPC4-CoA. OPC4-CoA + Acetyl-CoA <=> CoA + 3-Oxo-OPC6-CoA (R07895, EC 2.3.1.16). Catalysed by acetyl-CoA acyltransferase 1: acaa1.
OPC4-CoA => trans-2-Enoyl-OPC4-CoA. OPC4-CoA + FAD <=> trans-2-Enoyl-OPC4-CoA + FADH2 (R07896, EC 1.3.3.6). Catalysed by acyl-CoA oxidase: acox3, acox1.
3-Oxo-OPC4-CoA => (+)-7-Isojasmonic acid CoA. (+)-7-Isojasmonic acid CoA + Acetyl-CoA <=> CoA + 3-Oxo-OPC4-CoA (R07899, EC 2.3.1.16). Catalysed by acetyl-CoA acyltransferase 1: acaa1.
(9Z,12Z,15Z)-Octadecatrienoic acid => Stearidonic acid. (9Z,12Z,15Z)-Octadecatrienoic acid + Reduced acceptor + Oxygen <=> Stearidonic acid + Acceptor + 2 H2O (R07861, EC 1.14.19.-). Catalysed by acyl-CoA 6-desaturase (Delta-6 desaturase): fads2 (117447932).
Phosphatidylcholine => (9Z,12Z,15Z)-Octadecatrienoic acid. Phosphatidylcholine + H2O <=> 1-Acyl-sn-glycero-3-phosphocholine + (9Z,12Z,15Z)-Octadecatrienoic acid (R07859, EC 3.1.1.4). Catalysed by secretory phospholipase A2: pla2g12a (117449365), pla2g10 (117450537), 117452033, pla2g1b (117452843), pla2g3 (117455819), 117456226, 117456227, 117456583, proca1 (117456951), pla2g12b (117459895), 117467454; phospholipase B1, membrane-associated: 117439660, si:dkey-177p2.18 (117467279), plb1 (117467890); cytosolic phospholipase A2: pla2g4ab (117445267), 117450720, 117451388; HRAS-like suppressor 3: plaat1l (117442018), 117454415, 117467784.
Phosphatidylcholine => (9Z,12Z,15Z)-Octadecatrienoic acid. Phosphatidylcholine + H2O <=> 2-Acyl-sn-glycero-3-phosphocholine + (9Z,12Z,15Z)-Octadecatrienoic acid (R07860, EC 3.1.1.32). Catalysed by HRAS-like suppressor 3: plaat1l, 117454415, 117467784.

Name of this pathway: alpha-Linolenic acid metabolism - Pseudochaenichthys georgianus (South Georgia icefish)
KEGG pathway pgeo00592
Class: Metabolism > Lipid metabolism
